Hexose metabolism in Herbidospora galbida

Class: Carbohydrate metabolism. Proteins placed by automatic annotation (unreviewed entries).

Member: aldose 1-epimerase (EC 5.1.3.3). Genes: FDA94_38615 (A0A4U3LR42)
  alpha-D-glucose = beta-D-glucose [RHEA:10264]
